A KEGG organism pathway
Organism: Lentibacillus amyloliquefaciens (Prokaryotes > Bacteria > Bacilli > Lentibacillus)
The steps and any description are KEGG's general ones. This genome's genes are matched to them by orthology.

## Reaction sequence 1 (genes listed for only part of it)
(1) L-Glutamate => 4-Aminobutanoate. Reaction R00261. No gene is listed for this step.
(2) 4-Aminobutanoate <=> Succinate semialdehyde. 4-Aminobutanoate + 2-Oxoglutarate <=> Succinate semialdehyde + L-Glutamate (R01648, EC 2.6.1.19). Catalysed by 4-aminobutyrate aminotransferase / (S)-3-amino-2-methylpropionate transaminase / 5-aminovalerate transaminase: AOX59_17785.
(3) Succinate semialdehyde => Succinate. Succinate semialdehyde + NAD+ + H2O <=> Succinate + NADH + H+ (R00713, EC 1.2.1.16). Catalysed by succinate-semialdehyde dehydrogenase / glutarate-semialdehyde dehydrogenase: gabD (AOX59_17790). Alternatively: Succinate semialdehyde + NADP+ + H2O <=> Succinate + NADPH + H+ (R00714, EC 1.2.1.16, 1.2.1.79). Catalysed by succinate-semialdehyde dehydrogenase / glutarate-semialdehyde dehydrogenase: gabD.

## Further reactions
* L-Glutamate <=> Ammonia + 2-Oxoglutarate. L-Glutamate + NAD+ + H2O <=> 2-Oxoglutarate + Ammonia + NADH + H+ (R00243, EC 1.4.1.2, 1.4.1.3). Catalysed by glutamate dehydrogenase: AOX59_04765; glutamate dehydrogenase (NAD(P)+): AOX59_00980.
* L-Glutamate <=> Ammonia + 2-Oxoglutarate. L-Glutamate + NADP+ + H2O <=> 2-Oxoglutarate + Ammonia + NADPH + H+ (R00248, EC 1.4.1.3, 1.4.1.4). Catalysed by glutamate dehydrogenase (NAD(P)+): AOX59_00980; glutamate dehydrogenase (NADP+): AOX59_13985.
* L-Glutamate => L-Glutamine. ATP + L-Glutamate + Ammonia <=> ADP + Orthophosphate + L-Glutamine (R00253, EC 6.3.1.2). Catalysed by glutamine synthetase: AOX59_03195.
* L-Glutamine => Ammonia + L-Glutamate. L-Glutamine + H2O <=> L-Glutamate + Ammonia (R00256, EC 3.5.1.2, 6.3.5.5). Catalysed by glutaminase: AOX59_10440; carbamoyl-phosphate synthase large subunit: AOX59_00260, AOX59_01600; carbamoyl-phosphate synthase small subunit: AOX59_01595; phosphoribosylformylglycinamidine synthase subunit PurQ / glutaminase: AOX59_10885.
* L-Glutamine => Carbamoyl phosphate. 2 ATP + L-Glutamine + HCO3- + H2O <=> 2 ADP + Orthophosphate + L-Glutamate + Carbamoyl phosphate (R00575, EC 6.3.5.5). Catalysed by carbamoyl-phosphate synthase large subunit: AOX59_00260, AOX59_01600; carbamoyl-phosphate synthase small subunit: AOX59_01595.
* 2-Oxoglutaramate => 2-Oxoglutarate. 2-Oxoglutaramate + H2O <=> 2-Oxoglutarate + Ammonia (R00269, EC 3.5.1.3). Catalysed by omega-amidase: AOX59_18175.
* L-Glutamine => D-Glucosamine 6-phosphate. L-Glutamine + D-Fructose 6-phosphate <=> L-Glutamate + D-Glucosamine 6-phosphate (R00768, EC 2.6.1.16). Catalysed by glutamine---fructose-6-phosphate transaminase (isomerizing): AOX59_12475.
* L-Glutamine => 5-Phosphoribosylamine. 5-Phosphoribosylamine + Diphosphate + L-Glutamate <=> L-Glutamine + 5-Phospho-alpha-D-ribose 1-diphosphate + H2O (R01072, EC 2.4.2.14). Catalysed by amidophosphoribosyltransferase: AOX59_10875.
* (S)-1-Pyrroline-5-carboxylate <=> L-Glutamate. (S)-1-Pyrroline-5-carboxylate + NAD+ + 2 H2O <=> L-Glutamate + NADH + H+ (R00707, EC 1.2.1.88). Catalysed by 1-pyrroline-5-carboxylate dehydrogenase: AOX59_17730.
* (S)-1-Pyrroline-5-carboxylate <=> L-Glutamate. (S)-1-Pyrroline-5-carboxylate + NADP+ + 2 H2O <=> L-Glutamate + NADPH + H+ (R00708, EC 1.2.1.88). Catalysed by 1-pyrroline-5-carboxylate dehydrogenase: AOX59_17730.
* Pyruvate => L-Alanine. L-Alanine + NAD+ + H2O <=> Pyruvate + Ammonia + NADH + H+ (R00396, EC 1.4.1.1). Catalysed by alanine dehydrogenase: AOX59_11845.
* 2-Oxosuccinamate => Oxaloacetate. 2-Oxosuccinamate + H2O <=> Oxaloacetate + Ammonia (R00348, EC 3.5.1.3). Catalysed by omega-amidase: AOX59_18175.
* L-Aspartate <=> Oxaloacetate. L-Aspartate + 2-Oxoglutarate <=> Oxaloacetate + L-Glutamate (R00355, EC 2.6.1.1). Catalysed by aspartate aminotransferase: AOX59_04540.
* L-Asparagine => L-Aspartate. L-Asparagine + H2O <=> L-Aspartate + Ammonia (R00485, EC 3.5.1.1). Catalysed by L-asparaginase: AOX59_04755.
* L-Aspartate => Fumarate. L-Aspartate <=> Fumarate + Ammonia (R00490, EC 4.3.1.1). Catalysed by aspartate ammonia-lyase: aspA (AOX59_03440).
* L-Aspartate <=> D-Aspartate (R00491, EC 5.1.1.13). Catalysed by aspartate racemase: AOX59_07355.
* L-Aspartate <=> L-Asparagine. ATP + L-Aspartate + L-Glutamine + H2O <=> AMP + Diphosphate + L-Asparagine + L-Glutamate (R00578, EC 6.3.5.4). Catalysed by asparagine synthase (glutamine-hydrolysing): AOX59_07310, AOX59_03025.
* L-Aspartate => N6-(1,2-Dicarboxyethyl)-AMP. GTP + IMP + L-Aspartate <=> GDP + Orthophosphate + N6-(1,2-Dicarboxyethyl)-AMP (R01135, EC 6.3.4.4). Catalysed by adenylosuccinate synthase: AOX59_13875.
* N6-(1,2-Dicarboxyethyl)-AMP => Fumarate. N6-(1,2-Dicarboxyethyl)-AMP <=> Fumarate + AMP (R01083, EC 4.3.2.2). Catalysed by adenylosuccinate lyase: AOX59_10900.
* L-Aspartate => N-Carbamoyl-L-aspartate. Carbamoyl phosphate + L-Aspartate <=> Orthophosphate + N-Carbamoyl-L-aspartate (R01397, EC 2.1.3.2). Catalysed by aspartate carbamoyltransferase catalytic subunit: AOX59_01585.
* L-Aspartate => N-(L-Arginino)succinate. ATP + L-Citrulline + L-Aspartate <=> AMP + Diphosphate + N-(L-Arginino)succinate (R01954, EC 6.3.4.5). Catalysed by argininosuccinate synthase: AOX59_00270.
* N-(L-Arginino)succinate => Fumarate. N-(L-Arginino)succinate <=> Fumarate + L-Arginine (R01086, EC 4.3.2.1). Catalysed by argininosuccinate lyase: AOX59_00275.

This pathway is Alanine, aspartate and glutamate metabolism - Lentibacillus amyloliquefaciens.
KEGG pathway lao00250
Class: Metabolism > Amino acid metabolism
